L-glutamine biosynthesis III

Organism: Zea mays P39
Source: MaizeGDB_E2P2_P39 E2P2 pathway table (computationally predicted pathway/genome database)

Reactions in order:
1. pyruvate + phosphate + ATP <=> H+ + phosphoenolpyruvate + AMP + diphosphate (EC 2.7.9.1; PYRUVATEORTHOPHOSPHATE-DIKINASE-RXN)
   enzyme: pyruvate, phosphate dikinase, encoded by Zm00040ab306460, Zm00040ab306470, Zm00040ab372500, Zm00040ab372510, Zm00040ab382940
2. phosphoenolpyruvate + hydrogen carbonate => phosphate + oxaloacetate (EC 4.1.1.31; PEPCARBOX-RXN)
   enzyme: phosphoenolpyruvate carboxylase, encoded by Zm00040ab134550, Zm00040ab218600, Zm00040ab254850, Zm00040ab319300, Zm00040ab329860, Zm00040ab339510, Zm00040ab368860, Zm00040ab394380, Zm00040ab408040, Zm00040ab456770
3. acetyl-CoA + H2O + oxaloacetate => citrate + coenzyme A + H+ (EC 2.3.3.3, 2.3.3.16, 2.3.3.1; CITSYN-RXN)
   enzyme: citrate (Re)-synthase, encoded by Zm00040ab220330, Zm00040ab220340, Zm00040ab252230, Zm00040ab255510
4. citrate <=> cis-aconitate + H2O (EC 4.2.1.3; ACONITATEDEHYDR-RXN)
   no enzyme is linked to this step in the database
5. cis-aconitate + H2O <=> D-threo-isocitrate (EC 4.2.1.3; ACONITATEHYDR-RXN)
   no enzyme is linked to this step in the database
6. D-threo-isocitrate + NADP+ <=> 2-oxoglutarate + CO2 + NADPH (EC 1.1.1.42; ISOCITDEH-RXN)
   enzyme: isocitrate dehydrogenase (NADP(+)), encoded by Zm00040ab000070, Zm00040ab064300, Zm00040ab083010, Zm00040ab168440, Zm00040ab188120, Zm00040ab207180, Zm00040ab315500, Zm00040ab382960
7. NAD+ + D-threo-isocitrate => 2-oxoglutarate + NADH + CO2 (EC 1.1.1.286, 1.1.1.41; ISOCITRATE-DEHYDROGENASE-NAD+-RXN)
   enzyme: isocitrate--homoisocitrate dehydrogenase, encoded by Zm00040ab010010, Zm00040ab137250, Zm00040ab196200, Zm00040ab262760, Zm00040ab320210, Zm00040ab354340, Zm00040ab377620, Zm00040ab429350, Zm00040ab452580
   follows step 5
8. 2-oxoglutarate + L-glutamine + 2 reduced ferredoxin [iron-sulfur] cluster + 2 H+ => 2 L-glutamate + 2 oxidized ferredoxin [iron-sulfur] cluster (EC 1.4.7.1; GLUTAMATE-SYNTHASE-FERREDOXIN-RXN)
   enzyme: glutamate synthase (ferredoxin), encoded by Zm00040ab351100
   follows step 6
9. ammonium + L-glutamate + ATP => H+ + L-glutamine + ADP + phosphate (EC 6.3.1.2; GLUTAMINESYN-RXN)
   enzyme: glutamine synthetase, encoded by Zm00040ab009760, Zm00040ab049610, Zm00040ab058340, Zm00040ab063390, Zm00040ab203170, Zm00040ab270770, Zm00040ab424820, Zm00040ab460730

Genes (45): Zm00040ab306460, Zm00040ab306470, Zm00040ab372500, Zm00040ab372510, Zm00040ab382940, Zm00040ab134550, Zm00040ab218600, Zm00040ab254850, Zm00040ab319300, Zm00040ab329860, Zm00040ab339510, Zm00040ab368860, Zm00040ab394380, Zm00040ab408040, Zm00040ab456770, Zm00040ab220330, Zm00040ab220340, Zm00040ab252230, Zm00040ab255510, Zm00040ab000070, Zm00040ab064300, Zm00040ab083010, Zm00040ab168440, Zm00040ab188120, Zm00040ab207180, Zm00040ab315500, Zm00040ab382960, Zm00040ab010010, Zm00040ab137250, Zm00040ab196200, Zm00040ab262760, Zm00040ab320210, Zm00040ab354340, Zm00040ab377620, Zm00040ab429350, Zm00040ab452580, Zm00040ab351100, Zm00040ab009760, Zm00040ab049610, Zm00040ab058340, Zm00040ab063390, Zm00040ab203170, Zm00040ab270770, Zm00040ab424820, Zm00040ab460730

Identifier: PWY-6549
Synonyms: L-glutamine biosynthesis (nitrogen remobilization from senescing leaves); glutamine biosynthesis (nitrogen remobilization from senescing leaves)
Pathway class: L-glutamine Biosynthesis
Linked pathways: pyruvate -> L-alanine degradation III
Evidence in the reference record: experimental
References: PMID 20202167

Summary (from the reference record of this pathway):
General Background In plants, the protein levels in seeds influence seed survival in natural settings and help determine the seeds' nutritional value and processing properties when they are grown for human and animal consumption. A large fraction of this protein content may be derived from the remobilization of nitrogen from proteins in senescing leaves [PMID 11244107, 16690166, 17244043]. This nitrogen can be transported in the form of amino acids, prinicipally glutamine, through the phloem. Improving the efficiency of this process could lead to the production of seed-based crops with higher protein levels [PMID 20202167]. One of the enzymes in this pathway, pyruvate, orthodiphosphate dikinase (PPDK), plays a prominent role in photosynthesis in C4 plants such as Zea mays (maize), yet it is also expressed in C3 plants, such as Arabidopsis thaliana col. This pathway may help to explain the physiological function of PPDK in C3 plants [PMID 20202167]. Interestingly, in all plant species studied to date, both a cytosolic and a chloroplastic isoform of the PPDK enzyme are generated from alternative promoters upstream of the same chromosomal locus. Over-expression of the cytosolic form of this enzyme in Arabidopsis during senescence can lead to an increase in seed weight and seed nitrogen content indicating that this form of the enzyme may be important for nitrogen remobilization [PMID 20202167]. About This Pathway Portions of this pathway likely occurs in several subcellular compartments, notably, the cytosol, mitochondria, and chloroplast. The pyruvate that initally feeds into this pathway may be derived from the deamination of some amino acids, such as threonine, glycine, serine, alanine, and cysteine. Starting with pyruvate, after the sequential activities of cytosolic PPDK and PEP carboxylase, the oxaloacetate (OAA) produced can flow into the TCA cycle in the mitochondria where it can be converted to citrate. The citrate may be metabolized in the mitochondria or the cytosol by aconitase. The subsequent transformation of isocitrate into 2-oxoglutarate can be catalyzed by NAD+-dependent isocitrate dehydrogenase in the mitochondria [PMID 16527867] or by NADP+-dependent isocitrate dehydrogenase in the cytosol [PMID 20199623, 20202167]. In the chloroplast, this 2-oxoglutarate carbon skeleton can then be transformed into a nitrogen-transporting amino acid by the activities of glutamate synthase and glutamine synthase. The resulting L-glutamine can then be exported to seeds through the phloem [PMID 20202167].
